Vitamins and Cofactor Biosynthesis in Martelella mediterranea DSM 17316 MACL11
Subsystem of EMBL GEMs Martelella mediterranea DSM 17316 MACL11, a genome-scale metabolic model of Martelella mediterranea DSM 17316 MACL11. It holds 4 reactions and 4 genes.
The model file names no subsystems; reactions are grouped by the subsystem or pathway that their identifiers have in BiGG, VMH, KEGG or MetaCyc, so a group may be only a fragment of its pathway.

1. Acyl Carrier Protein Synthase, EC 3.6.1.-
   Coenzyme A + H2O -> 2 H+ + Pantetheine 4'-phosphate + Adenosine 3',5'-bisphosphate  (cytosol)
   Genes: WP_018066763.1

2. Phosphopantothenate-cysteine ligase, EC 6.3.2.5
   D-4'-Phosphopantothenate + CTP + L-Cysteine -> N-((R)-4-Phosphopantothenoyl)-L-cysteine + CDP + H+ + Phosphate  (cytosol)
   Genes: WP_018065362.1

3. Oxygen Independent coproporphyrinogen-III oxidase
   2 S-Adenosyl-L-methionine + Coproporphyrinogen III + 2 Nicotinamide adenine dinucleotide phosphate - reduced + 2 Ferredoxin (oxidized form 4:2) -> 2 CO2 + 2 5'-Deoxyadenosine + 2 H+ + 2 L-Methionine + 2 Nicotinamide adenine dinucleotide phosphate + Protoporphyrinogen IX + 2 Ferredoxin (reduced form 4:2)  (cytosol)
   Genes: WP_018065566.1

4. 2C-methyl-D-erythritol 2,4 cyclodiphosphate dehydratase
   2-C-methyl-D-erythritol 2,4-cyclodiphosphate + H+ + Ferredoxin (reduced form 4:2) -> 1-hydroxy-2-methyl-2-(E)-butenyl 4-diphosphate + H2O + Ferredoxin (oxidized form 4:2)  (cytosol)
   Genes: WP_026173974.1

Genes: WP_018066763.1, WP_018065566.1, WP_026173974.1, WP_018065362.1